Organism: Galdieria sulphuraria
Source: MapMan bin assignment (Mercator4 X4, Ensembl Plants 39)

Genes assigned to this bin (2):
- Gasu_19530 (hexaprenyldihydroxybenzoate methyltransferase)
- Gasu_25880 (DNA mismatch repair protein MutS)

MapMan bin: RNA biosynthesis > RNA polymerase II-dependent transcription > miRNA biogenesis > HEN1 miRNA methyltransferase
Identifier: 15.3.9.4
Parent bin: RNA biosynthesis > RNA polymerase II-dependent transcription > miRNA biogenesis
